CDP-diacylglycerol biosynthesis in Blastochloris sulfoviridis

Class: Phospholipid metabolism. Proteins placed by automatic annotation (unreviewed entries).

Sub-pathway: CDP-diacylglycerol from sn-glycerol 3-phosphate
Step 3 of 3: phosphatidate cytidylyltransferase (EC 2.7.7.41). Genes: F1193_09890 (A0A5M6HYW5)
  a 1,2-diacyl-sn-glycero-3-phosphate + CTP + H(+) = a CDP-1,2-diacyl-sn-glycerol + diphosphate [RHEA:16229]
